Methionine biosynthesis in Chakrabartyella piscis BP5G

Genome GCF_030067835.1 (Clostridia); 4 of 10 orthologous groups present.

- ThrA, Homoserine dehydrogenase (COG0460; EC 1.1.1.3): MJY40_RS07765 (WP_317853674.1, 429 aa)
- MetA, Homoserine O-succinyltransferase (COG1897; EC 2.3.1.46): MJY40_RS07075 (WP_317856288.1, 303 aa)
- MET17, O-acetylhomoserine sulfhydrylase (COG2873; EC 2.5.1.49): MJY40_RS07080 (WP_317856289.1, 426 aa)
- MetK, S-adenosylmethionine synthetase (COG0192; EC 2.5.1.6): MJY40_RS12695 (WP_317854575.1, 392 aa)
Not found in this genome: MetC (COG0626), MET2 (COG2021), MetE (COG0620), MetH1 (COG0646), MetH2 (COG1410), MetK2 (COG1812)
